Organism: Physcomitrium patens. PlantSEED functional roles with their genes and reactions; genes were assigned by protein similarity to curated Arabidopsis enzymes.

Acetyl-CoA acetyltransferase (EC 2.3.1.9)
  genes: Phpat.003G124100.1, Phpat.010G073500.1, Phpat.004G007800.1, Phpat.007G090400.1
  2 Acetyl-CoA <=> CoA + Acetoacetyl-CoA
Hydroxymethylglutaryl-CoA synthase (EC 2.3.3.10)
  genes: Phpat.005G097600.1, Phpat.006G018400.1
  H2O + Acetyl-CoA + Acetoacetyl-CoA => CoA + H+ + HMG-CoA
Hydroxymethylglutaryl-CoA reductase (EC 1.1.1.34)
  genes: Phpat.002G152800.1, Phpat.001G040700.1, Phpat.011G032000.1
  2 NADP + CoA + Mevalonic acid <=> 2 NADPH + 2 H+ + HMG-CoA
Mevalonate kinase (EC 2.7.1.36)
  genes: Phpat.022G002000.1
  ATP + Mevalonic acid <=> ADP + H+ + 5-phosphomevalonate
Phosphomevalonate kinase (EC 2.7.4.2)
  genes: Phpat.006G008500.1
  ATP + H+ + 5-phosphomevalonate <=> ADP + 5-diphosphomevalonate
Diphosphomevalonate decarboxylase (EC 4.1.1.33)
  genes: Phpat.006G046100.1, Phpat.005G056700.1
  ATP + 5-diphosphomevalonate => ADP + Phosphate + CO2 + H+ + Isopentenyldiphosphate
Isopentenyl-diphosphate delta-isomerase (EC 5.3.3.2)
  genes: Phpat.001G135700.1
  Isopentenyldiphosphate <=> DMAPP

PlantSEED subsystem: Isoprenoid biosynthesis, mevalonate branch.
Class: Cofactors
MetaCyc pathways covered: mevalonate pathway I